# Sulfur relay system - Yamadazyma tenuis
KEGG pathway cten04122
Organism: Yamadazyma tenuis (Eukaryotes > Fungi > Ascomycetes > Pichiomycetes)
The steps and any description are KEGG's general ones. This genome's genes are matched to them by orthology.
Class: Genetic Information Processing > Folding, sorting and degradation

Interactions and regulation (reference wiring, genes placed by orthology)
SPL1 activates tum1.
tum1 activates UBA4.
CTU1 activates NCS2.
SPL1 activates UBA4.
URM1 activates UBA4 and AHP2/AHP1.

Genes
tum1 (18247855): sulfurtransferase [K01011; EC 2.8.1.1, 2.8.1.2]
SPL1 (18246450): cysteine desulfurase [K04487; EC 2.8.1.7]
UBA4 (18245828): molybdopterin or thiamine biosynthesis adenylyltransferase [K11996; EC 2.7.7.80, 2.8.1.11]
URM1 (18245996): ubiquitin related modifier 1 [K12161]
CTU1 (18250853): cytoplasmic tRNA 2-thiolation protein 1 [K14168; EC 2.7.7.-]
NCS2 (18246292): cytoplasmic tRNA 2-thiolation protein 2 [K14169]
AHP2 (18246319): peroxiredoxin type-2 [K14171; EC 1.11.1.24]
AHP1 (18247652): peroxiredoxin [K14171; EC 1.11.1.24]
